2-deoxy-D-ribose 1-phosphate degradation in Rothia nasimurium

Class: Carbohydrate degradation. Proteins placed by automatic annotation (unreviewed entries).

Sub-pathway: D-glyceraldehyde 3-phosphate and acetaldehyde from 2-deoxy-alpha-D-ribose 1-phosphate
Step 2 of 2: deoxyribose-phosphate aldolase (EC 4.1.2.4). Genes: deoC (A7979_07020, A0A1Y1RM27)
  2-deoxy-D-ribose 5-phosphate = D-glyceraldehyde 3-phosphate + acetaldehyde [RHEA:12821]
